Coenzyme A biosynthesis in Populus trichocarpa

Class: Cofactor biosynthesis. Proteins placed by automatic annotation (unreviewed entries).

Sub-pathway: CoA from (R)-pantothenate
Step 1 of 5: pantothenate kinase (EC 2.7.1.33). Genes: POPTR_015G077300 (A0A2K1XJN9)
  (R)-pantothenate + ATP = (R)-4'-phosphopantothenate + ADP + H(+) [RHEA:16373]
  (R)-4'-phosphopantetheine + H2O = (R)-pantetheine + phosphate [RHEA:68328]
  (R)-4'-phosphopantothenate + H2O = (R)-pantothenate + phosphate [RHEA:68332]
  (R)-4'-phosphopantetheine sulfonate + H2O = (R)-pantetheine sulfonate + phosphate [RHEA:68336]
Step 1 of 5: pantothenate kinase (EC 2.7.1.33). Genes: POPTR_012G081600 (B9I3A9)
  (R)-pantothenate + ATP = (R)-4'-phosphopantothenate + ADP + H(+) [RHEA:16373]
  (R)-4'-phosphopantothenate + H2O = (R)-pantothenate + phosphate [RHEA:68332]
  (R)-4'-phosphopantetheine + H2O = (R)-pantetheine + phosphate [RHEA:68328]
  (R)-4'-phosphopantetheine sulfonate + H2O = (R)-pantetheine sulfonate + phosphate [RHEA:68336]
